Organism: Sylvia borin. Proteins placed by automatic annotation (unreviewed entries).

Sub-pathway: L-arginine from L-ornithine and carbamoyl phosphate
Step 2 of 3: argininosuccinate synthase (EC 6.3.4.5). Genes: Ass1 (SYLBOR_R10659, A0A7L1FVJ0)
  L-citrulline + L-aspartate + ATP = 2-(N(omega)-L-arginino)succinate + AMP + diphosphate + H(+) [RHEA:10932]

Pathway: L-arginine biosynthesis (amino-acid biosynthesis) in Sylvia borin.
